Pyrimidine biosynthesis in Ketobacter alkanivorans GI5

Genome GCF_002863865.1 (Gammaproteobacteria); 9 of 10 orthologous groups present.

- PyrB, Asparta (COG0540; Hte carbamoyltransferase, catalytic subunit): Kalk_RS12950 (WP_101894649.1, 332 aa)
- AllB, Dihydroorotase (COG0044; EC 3.5.2.3): Kalk_RS05965 (WP_101893330.1, 444 aa), Kalk_RS12945 (WP_101894648.1, 434 aa)
- PyrD, Dihydroorotate dehydrogenase (COG0167; EC 1.3.5.2): Kalk_RS02580 (WP_101892718.1, 302 aa), Kalk_RS03200 (WP_101892829.1, 337 aa), Kalk_RS07040 (WP_101893514.1, 337 aa)
- PyrE, Orotate phosphoribosyltransferase (COG0461; EC 2.4.2.10): Kalk_RS10290 (WP_101896278.1, 216 aa)
- PyrF, Orotidine-5'-phosphate decarboxylase (COG0284; EC 4.1.1.23): Kalk_RS03510 (WP_101892879.1, 234 aa)
- Adk, Adenylate kinase (COG0563; EC 2.7.4.3): Kalk_RS04450 (WP_101893053.1, 217 aa)
- PyrH, Uridylate kinase (COG0528; EC 2.7.4.22): Kalk_RS04580 (WP_101893076.1, 243 aa)
- Ndk, Nucleoside diphosphate kinase (COG0105; EC 2.7.4.6): Kalk_RS05470 (WP_101893245.1, 143 aa)
- PyrG, CTP synthase (UTP-ammonia lyase) (COG0504; EC 6.3.4.2): Kalk_RS04375 (WP_101893038.1, 547 aa)
Not found in this genome: PyrC (COG0418)
